Pathway: Pentose and glucuronate interconversions - Flavobacterium commune
KEGG pathway fcm00040
Organism: Flavobacterium commune (Prokaryotes > Bacteria > Bacteroidota > Flavobacterium)
Derived from the reference map by orthology, which does not show that the pathway is active here.
Class: Metabolism > Carbohydrate metabolism

## Galacturonate degradation, bacteria, galacturonate => pyruvate + glyceraldehyde-3P (module M00631, complete in this genome)
1) D-Galacturonate <=> D-Tagaturonate (R01983, EC 5.3.1.12). Catalysed by glucuronate isomerase: BIW12_10125.
2) D-Tagaturonate => D-Altronate. D-Altronate + NAD+ <=> D-Tagaturonate + NADH + H+ (R02555, EC 1.1.1.58). Catalysed by tagaturonate reductase: BIW12_10140.
3) D-Altronate => 2-Dehydro-3-deoxy-D-gluconate. D-Altronate <=> 2-Dehydro-3-deoxy-D-gluconate + H2O (R01540, EC 4.2.1.7). Catalysed by altronate hydrolase: BIW12_10145.
4) 2-Dehydro-3-deoxy-D-gluconate <=> 2-Dehydro-3-deoxy-6-phospho-D-gluconate. ATP + 2-Dehydro-3-deoxy-D-gluconate <=> ADP + 2-Dehydro-3-deoxy-6-phospho-D-gluconate (R01541, EC 2.7.1.45). Catalysed by 2-dehydro-3-deoxygluconokinase: BIW12_10130.
5) 2-Dehydro-3-deoxy-6-phospho-D-gluconate <=> Pyruvate + D-Glyceraldehyde 3-phosphate. 2-Dehydro-3-deoxy-6-phospho-D-gluconate <=> D-Glyceraldehyde 3-phosphate + Pyruvate (R05605, EC 4.1.2.14). Catalysed by 2-dehydro-3-deoxyphosphogluconate aldolase / (4S)-4-hydroxy-2-oxoglutarate aldolase: BIW12_10135.

## Further reactions
* UDP-glucose <=> UDP-glucuronate. UDP-glucose + H2O + 2 NAD+ <=> UDP-glucuronate + 2 NADH + 2 H+ (R00286, EC 1.1.1.22). Catalysed by UDPglucose 6-dehydrogenase: BIW12_03405.
* D-Xylulose <=> D-Xylulose 5-phosphate. ATP + D-Xylulose <=> ADP + D-Xylulose 5-phosphate (R01639, EC 2.7.1.17). Catalysed by xylulokinase: BIW12_04620.
* Pectin => Pectate. Pectin + n H2O <=> n Methanol + Pectate (R02362, EC 3.1.1.11). Catalysed by pectinesterase: BIW12_04675, BIW12_10185, BIW12_10315, BIW12_13235, BIW12_13265, BIW12_13315.
* D-Glucuronate <=> D-Fructuronate (R01482, EC 5.3.1.12). Catalysed by glucuronate isomerase: BIW12_10125.
* D-Mannonate <=> 2-Dehydro-3-deoxy-D-gluconate. D-Mannonate <=> 2-Dehydro-3-deoxy-D-gluconate + H2O (R05606, EC 4.2.1.8). Catalysed by mannonate dehydratase: BIW12_04940, BIW12_07945.
* L-Xylulose <=> L-Lyxose (R01906, EC 5.3.1.-). Catalysed by L-rhamnose isomerase / sugar isomerase: BIW12_12215.
* D-Xylose <=> D-Xylulose (R01432, EC 5.3.1.5). Catalysed by xylose isomerase: BIW12_04625.
* 5-Dehydro-4-deoxy-D-glucuronate <=> (4S)-4,6-Dihydroxy-2,5-dioxohexanoate (R04383, EC 5.3.1.17). Catalysed by 4-deoxy-L-threo-5-hexosulose-uronate ketol-isomerase: BIW12_10115.
* 4-Deoxy-L-threo-hex-4-enopyranuronate <=> 5-Dehydro-4-deoxy-D-glucuronate (R13196, EC 4.2.99.25). Catalysed by unsaturated pyranuronate lyase: BIW12_01715.
* D-Ribulose 5-phosphate <=> D-Xylulose 5-phosphate (R01529, EC 5.1.3.1). Catalysed by ribulose-phosphate 3-epimerase: BIW12_09845.
* D-Ribulose <=> D-Ribulose 5-phosphate. ATP + D-Ribulose <=> ADP + D-Ribulose 5-phosphate (R01526, EC 2.7.1.16). Catalysed by L-ribulokinase: BIW12_00205.
* L-Arabinose <=> L-Ribulose (R01761, EC 5.3.1.4). Catalysed by L-arabinose isomerase: BIW12_00195.
* L-Ribulose <=> L-Ribulose 5-phosphate. ATP + L-Ribulose <=> ADP + L-Ribulose 5-phosphate (R02439, EC 2.7.1.16). Catalysed by L-ribulokinase: BIW12_00205.
* L-Ribulose 5-phosphate <=> D-Xylulose 5-phosphate (R05850, EC 5.1.3.4). Catalysed by L-ribulose-5-phosphate 4-epimerase: araD (BIW12_00200).

## Modules complete in this genome
* Galacturonate degradation, bacteria, galacturonate => pyruvate + glyceraldehyde-3P (M00631)
